Glycolysis in Solibacillus silvestris StLB046

Genome GCF_000271325.1 (Bacilli); 9 of 18 orthologous groups present.

- OxdD, Oxalate decarboxylase/archaeal phosphoglucose isomerase (COG2140; EC 5.3.1.9): SSIL_RS05105 (WP_014822947.1, 190 aa), SSIL_RS09870 (WP_014823627.1, 279 aa)
- PfkA, 6-phosphofructokinase, ATP- or PPi-dependent (COG0205; EC 2.7.1.11;EC 2.7.1.90): SSIL_RS06425 (WP_014823118.1, 319 aa)
- RbsK, 6-phosphofructokinase, ribokinase family (COG0524; EC 2.7.1.11): SSIL_RS00780 (WP_014822357.1, 292 aa), SSIL_RS03140 (WP_014822663.1, 318 aa), SSIL_RS03370 (WP_014822695.1, 362 aa), SSIL_RS12295 (WP_014824040.1, 314 aa), SSIL_RS18765 (WP_014824905.1, 312 aa), SSIL_RS19745 (WP_014825058.1, 315 aa)
- Fba, Fructose bisphosphate aldolase, class II (COG0191; EC 4.1.2.13): SSIL_RS17575 (WP_008404492.1, 284 aa)
- TpiA, Triosephosphate isomerase (COG0149; EC 5.3.1.1): SSIL_RS04250 (WP_014822797.1, 253 aa)
- GapA, Glyceraldehyde-3-phosphate dehydrogenase (COG0057; EC 1.2.1.12): SSIL_RS04240 (WP_014822795.1, 337 aa), SSIL_RS06525 (WP_014823132.1, 339 aa)
- Pgk, 3-phosphoglycerate kinase (COG0126; EC 2.7.2.3): SSIL_RS04245 (WP_014822796.1, 394 aa)
- GpmI, Phosphoglycerate mutase, BPG-independent (COG0696; EC 5.4.2.12): SSIL_RS04255 (WP_014822798.1, 513 aa)
- Eno, Enolase (COG0148; EC 4.2.1.11): SSIL_RS04260 (WP_008406351.1, 430 aa)
Not found in this genome: Glk (COG0837), Hxk (COG5026), Pgi (COG0166), Pfk2 (COG4809), Fba1 (COG3588), FbaB (COG1830), GpmA (COG0588), ApgM (COG3635), PykF (COG0469)
